Monobactam biosynthesis - Caminicella sporogenes
KEGG pathway cspo00261
Organism: Caminicella sporogenes (Prokaryotes > Bacteria > Clostridia > Caminicella)
Derived from the reference map by orthology, which does not show that the pathway is active here.
Class: Metabolism > Biosynthesis of other secondary metabolites

[Reactions]
- L-Aspartate => 4-Phospho-L-aspartate. ATP + L-Aspartate <=> ADP + 4-Phospho-L-aspartate (R00480, EC 2.7.2.4). Catalysed by aspartate kinase: QNI18_04115, dapG (QNI18_10560).
- Pyruvate + L-Aspartate 4-semialdehyde => (2S,4S)-4-Hydroxy-2,3,4,5-tetrahydrodipicolinate. L-Aspartate 4-semialdehyde + Pyruvate <=> (2S,4S)-4-Hydroxy-2,3,4,5-tetrahydrodipicolinate + H2O (R10147, EC 4.3.3.7). Catalysed by 4-hydroxy-tetrahydrodipicolinate synthase: dapA (QNI18_08025).
- (2S,4S)-4-Hydroxy-2,3,4,5-tetrahydrodipicolinate => 2,3,4,5-Tetrahydrodipicolinate. 2,3,4,5-Tetrahydrodipicolinate + NAD+ + H2O <=> (2S,4S)-4-Hydroxy-2,3,4,5-tetrahydrodipicolinate + NADH + H+ (R04198, EC 1.17.1.8). Catalysed by 4-hydroxy-tetrahydrodipicolinate reductase: dapB (QNI18_08020).
- (2S,4S)-4-Hydroxy-2,3,4,5-tetrahydrodipicolinate => 2,3,4,5-Tetrahydrodipicolinate. 2,3,4,5-Tetrahydrodipicolinate + NADP+ + H2O <=> (2S,4S)-4-Hydroxy-2,3,4,5-tetrahydrodipicolinate + NADPH + H+ (R04199, EC 1.17.1.8). Catalysed by 4-hydroxy-tetrahydrodipicolinate reductase: dapB.

[Other genes on the map]
- QNI18_08030: aspartate-semialdehyde dehydrogenase [K00133; EC 1.2.1.11]
